baicalein degradation (hydrogen peroxide detoxification)

Organism: Zea mays CML103
Source: MaizeGDB_E2P2_CML103 E2P2 pathway table (computationally predicted pathway/genome database)

Reactions in order:
1. baicalin + H2O => baicalein + D-glucopyranuronate (EC 3.2.1.167; RXN-11760)
   no enzyme is linked to this step in the database
2. baicalein + hydrogen peroxide => 6,7-dehydrobaicalein + 2 H2O (EC 1.11.1.7; RXN-14240)
   enzyme: peroxidase, encoded by Zm00021ab001500, Zm00021ab004550, Zm00021ab010160, Zm00021ab010170, Zm00021ab010180, Zm00021ab010450, Zm00021ab017890, Zm00021ab017900, Zm00021ab017910, Zm00021ab017920, Zm00021ab020650, Zm00021ab021960, Zm00021ab024050, Zm00021ab025590, Zm00021ab025740, Zm00021ab036860, Zm00021ab043450, Zm00021ab043460, Zm00021ab043470, Zm00021ab047550, Zm00021ab054060, Zm00021ab058740, Zm00021ab058750, Zm00021ab068050, Zm00021ab068490, Zm00021ab076470, Zm00021ab076480, Zm00021ab076500, Zm00021ab076510, Zm00021ab076520, Zm00021ab080770, Zm00021ab083190, Zm00021ab089290, Zm00021ab095980, Zm00021ab102910, Zm00021ab110360, Zm00021ab110380, Zm00021ab110390, Zm00021ab111820, Zm00021ab111830, Zm00021ab118490, Zm00021ab129290, Zm00021ab129600, Zm00021ab130880, Zm00021ab130930, Zm00021ab131990, Zm00021ab132000, Zm00021ab139760, Zm00021ab141380, Zm00021ab141390, Zm00021ab152470, Zm00021ab159320, Zm00021ab170520, Zm00021ab183180, Zm00021ab197270, Zm00021ab197730, Zm00021ab197750, Zm00021ab207800, Zm00021ab210570, Zm00021ab211460, Zm00021ab217320, Zm00021ab225450, Zm00021ab227240, Zm00021ab228110, Zm00021ab229090, Zm00021ab229110, Zm00021ab229120, Zm00021ab229130, Zm00021ab237190, Zm00021ab241940, Zm00021ab241950, Zm00021ab241980, Zm00021ab241990, Zm00021ab243570, Zm00021ab244200, Zm00021ab254950, Zm00021ab257710, Zm00021ab264520, Zm00021ab268980, Zm00021ab274350, Zm00021ab280660, Zm00021ab285110, Zm00021ab285510, Zm00021ab286550, Zm00021ab286570, Zm00021ab296470, Zm00021ab296480, Zm00021ab302770, Zm00021ab302800, Zm00021ab302810, Zm00021ab302820, Zm00021ab309550, Zm00021ab318920, Zm00021ab321200, Zm00021ab321300, Zm00021ab327500, Zm00021ab331620, Zm00021ab334660, Zm00021ab334670, Zm00021ab334680, Zm00021ab334690, Zm00021ab334710, Zm00021ab334720, Zm00021ab336230, Zm00021ab336240, Zm00021ab336250, Zm00021ab336260, Zm00021ab337860, Zm00021ab338710, Zm00021ab339020, Zm00021ab339030, Zm00021ab344170, Zm00021ab346410, Zm00021ab346420, Zm00021ab348190, Zm00021ab354100, Zm00021ab355500, Zm00021ab356990, Zm00021ab361280, Zm00021ab361310, Zm00021ab387600, Zm00021ab387610, Zm00021ab389040, Zm00021ab390040, Zm00021ab390050, Zm00021ab390060, Zm00021ab393230, Zm00021ab396860, Zm00021ab396880, Zm00021ab399680, Zm00021ab401160, Zm00021ab405570, Zm00021ab410030, Zm00021ab418370, Zm00021ab420080, Zm00021ab425430, Zm00021ab425440, Zm00021ab425450, Zm00021ab425460, Zm00021ab425480, Zm00021ab425500, Zm00021ab425510, Zm00021ab425520, Zm00021ab425530, Zm00021ab425570, Zm00021ab428820, Zm00021ab430470, Zm00021ab433710, Zm00021ab438940, Zm00021ab442230, Zm00021ab442240

Genes (151): Zm00021ab001500, Zm00021ab004550, Zm00021ab010160, Zm00021ab010170, Zm00021ab010180, Zm00021ab010450, Zm00021ab017890, Zm00021ab017900, Zm00021ab017910, Zm00021ab017920, Zm00021ab020650, Zm00021ab021960, Zm00021ab024050, Zm00021ab025590, Zm00021ab025740, Zm00021ab036860, Zm00021ab043450, Zm00021ab043460, Zm00021ab043470, Zm00021ab047550, Zm00021ab054060, Zm00021ab058740, Zm00021ab058750, Zm00021ab068050, Zm00021ab068490, Zm00021ab076470, Zm00021ab076480, Zm00021ab076500, Zm00021ab076510, Zm00021ab076520, Zm00021ab080770, Zm00021ab083190, Zm00021ab089290, Zm00021ab095980, Zm00021ab102910, Zm00021ab110360, Zm00021ab110380, Zm00021ab110390, Zm00021ab111820, Zm00021ab111830, Zm00021ab118490, Zm00021ab129290, Zm00021ab129600, Zm00021ab130880, Zm00021ab130930, Zm00021ab131990, Zm00021ab132000, Zm00021ab139760, Zm00021ab141380, Zm00021ab141390, Zm00021ab152470, Zm00021ab159320, Zm00021ab170520, Zm00021ab183180, Zm00021ab197270, Zm00021ab197730, Zm00021ab197750, Zm00021ab207800, Zm00021ab210570, Zm00021ab211460, Zm00021ab217320, Zm00021ab225450, Zm00021ab227240, Zm00021ab228110, Zm00021ab229090, Zm00021ab229110, Zm00021ab229120, Zm00021ab229130, Zm00021ab237190, Zm00021ab241940, Zm00021ab241950, Zm00021ab241980, Zm00021ab241990, Zm00021ab243570, Zm00021ab244200, Zm00021ab254950, Zm00021ab257710, Zm00021ab264520, Zm00021ab268980, Zm00021ab274350, Zm00021ab280660, Zm00021ab285110, Zm00021ab285510, Zm00021ab286550, Zm00021ab286570, Zm00021ab296470, Zm00021ab296480, Zm00021ab302770, Zm00021ab302800, Zm00021ab302810, Zm00021ab302820, Zm00021ab309550, Zm00021ab318920, Zm00021ab321200, Zm00021ab321300, Zm00021ab327500, Zm00021ab331620, Zm00021ab334660, Zm00021ab334670, Zm00021ab334680, Zm00021ab334690, Zm00021ab334710, Zm00021ab334720, Zm00021ab336230, Zm00021ab336240, Zm00021ab336250, Zm00021ab336260, Zm00021ab337860, Zm00021ab338710, Zm00021ab339020, Zm00021ab339030, Zm00021ab344170, Zm00021ab346410, Zm00021ab346420, Zm00021ab348190, Zm00021ab354100, Zm00021ab355500, Zm00021ab356990, Zm00021ab361280, Zm00021ab361310, Zm00021ab387600, Zm00021ab387610, Zm00021ab389040, Zm00021ab390040, Zm00021ab390050, Zm00021ab390060, Zm00021ab393230, Zm00021ab396860, Zm00021ab396880, Zm00021ab399680, Zm00021ab401160, Zm00021ab405570, Zm00021ab410030, Zm00021ab418370, Zm00021ab420080, Zm00021ab425430, Zm00021ab425440, Zm00021ab425450, Zm00021ab425460, Zm00021ab425480, Zm00021ab425500, Zm00021ab425510, Zm00021ab425520, Zm00021ab425530, Zm00021ab425570, Zm00021ab428820, Zm00021ab430470, Zm00021ab433710, Zm00021ab438940, Zm00021ab442230, Zm00021ab442240

Identifier: PWY-7214
Pathway class: Phenylpropanoid Derivative Degradation; Reactive Oxygen Species Degradation
Linked pathways: baicalin -> baicalein metabolism
Expected taxonomic range: Viridiplantae
Expected taxonomic range: Viridiplantae
References: PMID 12232215, 2152793, 20870416, 8593473, 10858442, 9575222, 10473572, 2643477

Summary (from the reference record of this pathway):
The degradation of baicalein, a main flavone found in the genus Scutellaria, is part of a novel and rapid detoxification process of hydrogen peroxide generated in oxidative bursts. Oxidative bursts are caused by mechanical damage or pathogen attacks and constitute a first response in plant defense [PMID 12232215]. Reactive oxygen species (ROS) are known to inhibit spore germination of fungal pathogens and are generally recognized for lowering pathogen viability. However, if not maintained at a non-lethal level hydrogen peroxide may cause irreparable oxidative damage to its host. Except for the hypersensitive response, which causes the death of host cells and creates a barrier against pathogens [PMID 2152793], plants need to keep a low level of ROS through the enzymatic action of peroxidases and catalases [PMID 20870416]. The first step in the pathway is the deglucuronidation of baicalin to baicalein catalyzed by the baicalin β-D-glucuronidase (baicalinase) (see baicalein metabolism), [PMID 8593473], [PMID 10858442]. This reaction produces baicalein which is an potent antifungal and antiviral agent. In addition baicalein is, besides luteolin, also the only substrate for anionic cell-wall associated peroxidases which catalyze its oxidation to 6,7-dehydrobaicalein. Three baicalein specific peroxidases have been cloned and characterized to date [PMID 9575222] [PMID 10473572]. Peroxidase 1 is special in a sense that, upon stress, it not only acts as an enzyme but also as an structural protein that covalently cross-links with lignincellulose and in doing so reinforces the stability of the cell wall. In the presence of hydrogen peroxide peroxidase 1 becomes insoluble, hence, acts like defense-related structural proteins (extensins and proline-rich proteins) [PMID 2643477]. This reaction is catalyzed by peroxidase itself and efficiently consummates hydrogen peroxide. The other two baicalein specific peroxidases (peroxidase 2 and 3) remain soluble upon stress, hence act not as structural proteins but also efficiently detoxify hydrogen peroxide. The pathway is activated in a short time after exposure to stress. It was proposed that the constitutive presence of the peroxidases and the substrates, i.e. baicalein allow for such a rapid response as the peroxidases are not up-regulated under stress [PMID 10473572].
